Organism: Candidatus Pantoea carbekii. Proteins placed by automatic annotation (unreviewed entries).

Sub-pathway: L-glutamate from L-proline
Step 2 of 2: L-glutamate gamma-semialdehyde dehydrogenase (EC 1.2.1.88); proline dehydrogenase (EC 1.5.5.2). Genes: putA (HHS_05810, U3U321)
  L-glutamate 5-semialdehyde + NAD(+) + H2O = L-glutamate + NADH + 2 H(+) [RHEA:30235]
  L-proline + a quinone = (S)-1-pyrroline-5-carboxylate + a quinol + H(+) [RHEA:23784]

Pathway: L-proline degradation into L-glutamate (amino-acid degradation) in Candidatus Pantoea carbekii.
